Organism: Nocardiopsis alba ATCC BAA-2165, genome GCF_000294515.1 (Actinomycetota); 8 of 11 orthologous groups of one pathway present.

- ThiC, 4-amino-2-methyl-5-hydroxymethylpyrimidine (HMP) synthase ThiC (COG0422; EC 4.1.99.17): B005_RS03960 (WP_274517524.1, 589 aa)
- ThiD, Hydroxymethylpyrimidine/phosphomethylpyrimidine kinase (COG0351; EC 2.7.1.49;EC 2.7.4.7): B005_RS15845 (WP_014910711.1, 265 aa)
- ThiS, Sulfur carrier protein ThiS (COG2104): B005_RS00350 (WP_041561629.1, 70 aa)
- ThiE, Thiamine monophosphate synthase (COG0352; EC 2.5.1.3): B005_RS00335 (WP_014909467.1, 223 aa)
- ThiI, Adenylyl- and sulfurtransferase ThiI (COG0301; EC 2.8.1.4): B005_RS00375 (WP_014908828.1, 429 aa)
- ThiG, Thiazole synthase ThiGH, ThiG subunit (COG2022; EC 2.8.1.10): B005_RS00355 (WP_014912804.1, 262 aa)
- ThiH, 2-iminoacetate synthase ThiH (COG1060; EC 4.1.99.19): B005_RS04315 (WP_014908490.1, 867 aa)
- ThiL, Thiamine monophosphate kinase (COG0611; EC 2.7.4.16): B005_RS13805 (WP_085994778.1, 330 aa)
Not found in this genome: ThiM (COG2145), ThiN (COG1564), ThiR (COG1992)

Pathway or system: Thiamine biosynthesis.
